N(7)-methylguanine-tRNA biosynthesis in Komagataeibacter xylinus

Class: tRNA modification. Proteins placed by automatic annotation (unreviewed entries).

Member: tRNA (guanine(46)-N(7))-methyltransferase (EC 2.1.1.33). Genes: trmB (CFR75_07630, A0A318Q2W4)
  guanosine(46) in tRNA + S-adenosyl-L-methionine = N(7)-methylguanosine(46) in tRNA + S-adenosyl-L-homocysteine [RHEA:42708]
